Chlorophyll biosynthesis (light-independent) in Euhalothece natronophila Z-M001

Class: Porphyrin-containing compound metabolism. Proteins placed by automatic annotation (unreviewed entries).

Member: ferredoxin:protochlorophyllide reductase (ATP-dependent) (EC 1.3.7.7). Genes: chlN (FRE64_13305, A0A5B8NNH9), chlB (FRE64_12355, A0A5B8NP04), chlL (FRE64_13315, A0A5B8NRH9)
  chlorophyllide a + oxidized 2[4Fe-4S]-[ferredoxin] + 2 ADP + 2 phosphate = protochlorophyllide a + reduced 2[4Fe-4S]-[ferredoxin] + 2 ATP + 2 H2O [RHEA:28202]
Member: magnesium-protoporphyrin IX monomethyl ester (oxidative) cyclase (EC 1.14.13.81). Genes: acsF (FRE64_04905, A0A5B8NJ73), acsF (FRE64_09065, A0A5B8NMB9)
  Mg-protoporphyrin IX 13-monomethyl ester + 3 NADPH + 3 O2 + 2 H(+) = 3,8-divinyl protochlorophyllide a + 3 NADP(+) + 5 H2O [RHEA:33235]
